Sulfur metabolism in Acromyrmex insinuator

Class: Energy metabolism. Proteins placed by automatic annotation (unreviewed entries).

Other members. Genes: G6Z75_0001951 (A0A836JBP8)
